A KEGG organism pathway
Organism: Nitrosomonas sp. AL212 (Prokaryotes > Bacteria > Betaproteobacteria > Nitrosomonas)
Projected from a reference pathway through KEGG orthologs, so not all of it need apply to this organism.

## Reactions
  3-Oxo-OPC8-CoA => OPC6-CoA. OPC6-CoA + Acetyl-CoA <=> CoA + 3-Oxo-OPC8-CoA (R07891, EC 2.3.1.16). Catalysed by acetyl-CoA acyltransferase: NAL212_1990.
  3-Oxo-OPC6-CoA => OPC4-CoA. OPC4-CoA + Acetyl-CoA <=> CoA + 3-Oxo-OPC6-CoA (R07895, EC 2.3.1.16). Catalysed by acetyl-CoA acyltransferase: NAL212_1990.
  3-Oxo-OPC4-CoA => (+)-7-Isojasmonic acid CoA. (+)-7-Isojasmonic acid CoA + Acetyl-CoA <=> CoA + 3-Oxo-OPC4-CoA (R07899, EC 2.3.1.16). Catalysed by acetyl-CoA acyltransferase: NAL212_1990.

Name of this pathway: alpha-Linolenic acid metabolism - Nitrosomonas sp. AL212
KEGG pathway nit00592
Class: Metabolism > Lipid metabolism
